DIMBOA-glucoside biosynthesis

Organism: Oropetium thomaeum
Source: OthomaeumCyc enzyme list, placed on PMN pathways by enzyme name (computationally predicted pathway/genome database)

Steps:
1. DIBOA-β-D-glucoside + dioxygen + 2-oxoglutarate => TRIBOA-β-D-glucoside + succinate + CO2 (EC 1.14.11.59; RXN-6685)
   enzyme: DIMBOA-glucoside dioxygenase, encoded by Oropetium_20150105_17175, Oropetium_20150105_25047, Oropetium_20150105_15995, Oropetium_20150105_14719, Oropetium_20150105_04976
2. S-adenosyl-L-methionine + TRIBOA-β-D-glucoside => DIMBOA-β-D-glucoside + S-adenosyl-L-homocysteine + H+ (EC 2.1.1.241; RXN-6687)
   enzyme: TRIBOA-glucoside methyltransferase, encoded by Oropetium_20150105_07055, Oropetium_20150105_28117

Genes (7): Oropetium_20150105_17175, Oropetium_20150105_25047, Oropetium_20150105_15995, Oropetium_20150105_14719, Oropetium_20150105_04976, Oropetium_20150105_07055, Oropetium_20150105_28117

Identifier: PWY-6950
Synonyms: DIMBOA biosynthesis
Pathway class: Phytoalexin Biosynthesis
Linked pathways: DIMBOA-β-D-glucoside -> S-adenosyl-L-methionine + DIMBOA-β-D-glucoside => H+ + HMDBOA-Glc + S-adenosyl-L-homocysteine; DIBOA-glucoside biosynthesis
Expected taxonomic range: Magnoliopsida
Expected taxonomic range: Magnoliopsida
References: PMID 18192444, 12359519, 19577780, 10804466, 12239364

Summary (from the reference record of this pathway):
General Background Benzoxazinoids were identified in the early 1960s as secondary metabolites of the grasses (including the major agricultural crops maize (Zea mays), wheat (Triticum aestivum), and rye (Secale cereale)) that function as natural pesticides and exhibit allelopathic properties [PMID 10804466]. Benzoxazinoids are synthesized in two subfamilies of the Poaceae and sporadically in single species of the dicots [PMID 19577780]. They play an important role in defense against pests such as insects, pathogenic fungi and bacteria. The most common benzoxazinoids are DIBOA and DIMBOA. Since the aglycone benzoxazinoids are autotoxic, they are stored in glucosylated forms that have reduced chemical reactivity [PMID 10804466]. The glucosides are stored in the vacuoles [PMID 12239364]. This allows the plants to store the toxic compounds in anticipation of pathogen attacks, prompting the suggestion to name these compounds "phytoanticipins". For the sythesis of DIBOA-β-D-glucoside, please see DIBOA-glucoside biosynthesis. About This Pathway While DIBOA is the main benzoxazinoid in some plants, including barley, in most other benzoxazinoid-producing plants, such as maize, DIBOA-β-D-glucoside is further converted to DIMBOA-β-D-glucoside [PMID 19577780] by a two-step hydroxylation/methylation at position C7, catalyzed by Bx6 and Bx7, respectively [PMID 18192444]. In addition, DIMBOA-β-D-glucoside has been reported to be further methylated in maize into HMDBOA-glucoside [PMID 12359519]. HMDBOA-glucoside is relatively lipophilic amongst benzoxazinoid glucosides, a property that may affect its absorption by pathogens at the site of interaction [PMID 12359519]. A number of defense reaction elicitors (chitin and chitosan fragments, heavy metal ions such as copper and jasmonic acid) have been shown to lead to the production of HDMBOA-glucoside in wheat, maize and Job's Tears plants [PMID 11314951, 12359519].
